NAD biosynthesis in Mycoavidus cysteinexigens B1EB

Genome GCF_003966915.1 (Betaproteobacteria); 6 of 9 orthologous groups present.

- NadB, Aspartate oxidase (COG0029; EC 1.4.3.16): MCB1EB_RS10745 (WP_045364373.1, 542 aa)
  L-aspartate + O2 = iminosuccinate + H2O2
- NadA, Quinolinate synthase (COG0379; EC 2.5.1.72): MCB1EB_RS10785 (WP_034956960.1, 382 aa)
  iminosuccinate + dihydroxyacetone phosphate = quinolinate + phosphate + 2 H2O + H(+)
- NadC, Nicotinate-nucleotide pyrophosphorylase (COG0157; EC 2.4.2.19): MCB1EB_RS10780 (WP_045364362.1, 290 aa)
  nicotinate beta-D-ribonucleotide + CO2 + diphosphate = quinolinate + 5-phospho-alpha-D-ribose 1-diphosphate + 2 H(+)
- NadD, Nicotinate mononucleotide adenylyltransferase (COG1057; EC 2.7.7.18): MCB1EB_RS04810 (WP_045362537.1, 229 aa)
  nicotinate beta-D-ribonucleotide + ATP + H(+) = deamido-NAD(+) + diphosphate
- NadE, NAD+ synthase (COG0171; EC 6.3.1.5): MCB1EB_RS08660 (WP_045365123.1, 557 aa)
  deamido-NAD(+) + NH4(+) + ATP = AMP + diphosphate + NAD(+) + H(+)
- PncC, Nicotinamide mononucleotide deamidase (COG1546; EC 3.5.1.42): MCB1EB_RS00700 (WP_045363678.1, 166 aa)
  beta-nicotinamide D-ribonucleotide + H2O = nicotinate beta-D-ribonucleotide + NH4(+)
Not found in this genome: PncB (COG1488), NadR (COG1056), NadR3 (COG3172)
